Glycolysis / Gluconeogenesis in Sphingobium herbicidovorans MH
Subsystem of EMBL GEMs Sphingobium herbicidovorans MH, a genome-scale metabolic model of Sphingobium herbicidovorans MH. It holds 20 reactions and 24 genes.
The model file names no subsystems; reactions are grouped by the subsystem or pathway that their identifiers have in BiGG, VMH, KEGG or MetaCyc, so a group may be only a fragment of its pathway.

reaction | equation | compartment | EC | gene rule | PMID
ALCD2y: Alcohol dehydrogenase (ethanol, NADP) | Ethanol + NADP+ ⇌ Acetaldehyde + H+ + NADPH | cytosol | 1.1.1.1, 1.1.1.184, 1.1.1.2 | WP_037467079.1 | -
ENO: Enolase | D-Glycerate 2-phosphate ⇌ H2O + Phosphoenolpyruvate | cytosol | 4.2.1.11 | WP_037463082.1 | -
PYK: Pyruvate kinase | ADP + H+ + Phosphoenolpyruvate → ATP + Pyruvate | cytosol | 2.7.1.40 | WP_037466558.1 or WP_081570374.1 | -
PPS: Phosphoenolpyruvate synthase | ATP + H2O + Pyruvate → AMP + 2 H+ + Phosphoenolpyruvate + Phosphate | cytosol | 2.7.9.2 | WP_037468770.1 | -
FBA: Fructose-bisphosphate aldolase | D-Fructose 1,6-bisphosphate ⇌ Dihydroxyacetone phosphate + Glyceraldehyde 3-phosphate | cytosol | 4.1.2.13 | WP_037463298.1 | -
TPI: Triose-phosphate isomerase | Dihydroxyacetone phosphate ⇌ Glyceraldehyde 3-phosphate | cytosol | 5.3.1.1 | WP_037461990.1 or WP_037463299.1 | -
GAPD: Glyceraldehyde-3-phosphate dehydrogenase | Glyceraldehyde 3-phosphate + NAD+ + Phosphate ⇌ 3-Phospho-D-glyceroyl phosphate + H+ + NADH | cytosol | 1.2.1.59 | WP_037463301.1 | -
PGK: Phosphoglycerate kinase | 3-Phospho-D-glycerate + ATP ⇌ 3-Phospho-D-glyceroyl phosphate + ADP | cytosol | 2.7.2.3 | WP_037463299.1 | -
FBP: Fructose-bisphosphatase | D-Fructose 1,6-bisphosphate + H2O → D-Fructose 6-phosphate + Phosphate | cytosol | 3.1.3.11 | WP_037465467.1 or WP_037466187.1 | -
G6PI3: Glucose 6 phosphate isomerase | Beta D glucose 6 phosphate ⇌ D-Fructose 6-phosphate | cytosol | 5.3.1.9 | WP_037468631.1 | -
PGI: Glucose-6-phosphate isomerase | D-Glucose 6-phosphate ⇌ D-Fructose 6-phosphate | cytosol | 5.3.1.9 | WP_037468631.1 | -
HEX1: Hexokinase (D-glucose:ATP) | ATP + D-Glucose → ADP + D-Glucose 6-phosphate + H+ | cytosol | 2.7.1.2 | WP_037466581.1 | -
PEPCK_re: PEPCK re | GTP + Oxaloacetate → CO2 + GDP + Phosphoenolpyruvate | cytosol | 4.1.1.32 | WP_037461459.1 | -
PGM: Phosphoglycerate mutase | D-Glycerate 2-phosphate ⇌ 3-Phospho-D-glycerate | cytosol | 5.4.2.12 | WP_037462351.1 or WP_037463889.1 or WP_037465512.1 | -
GLBRAN2: 1,4-alpha-glucan branching enzyme (glycogen -> bglycogen) | Glycogen → Branching glycogen | cytosol | 2.4.1.18 | WP_037463045.1 | -
GLCP2: Glycogen phosphorylase | Branching glycogen + Phosphate → D-Glucose 1-phosphate | cytosol | 2.4.1.1 | WP_037463180.1 | -
GLGC: Glucose-1-phosphate adenylyltransferase | ATP + D-Glucose 1-phosphate + H+ → ADPglucose + Diphosphate | cytosol | 2.7.7.27 | WP_037463044.1 or WP_037468785.1 | -
GLCS1: Glycogen synthase (ADPGlc) | ADPglucose → ADP + Glycogen + H+ | cytosol | 2.4.1.21 | WP_037463178.1 or WP_051908210.1 | -
GLCP: Glycogen phosphorylase | Glycogen + Phosphate → D-Glucose 1-phosphate | cytosol | - | WP_037463045.1 or WP_037463180.1 | -
GLDBRAN2: Glycogen debranching enzyme (bglycogen -> glycogen) | Branching glycogen → Glycogen | cytosol | 2.4.1.18 | WP_094182627.1 | -

Genes: WP_037467079.1, WP_037463082.1, WP_037463298.1, WP_037465467.1, WP_037466187.1, WP_037468631.1, WP_037463301.1, WP_037463045.1, WP_037463180.1, WP_037463178.1, WP_051908210.1, WP_094182627.1, WP_037463044.1, WP_037468785.1, WP_037466581.1, WP_037461459.1, WP_037463299.1, WP_037462351.1, WP_037463889.1, WP_037465512.1, WP_037468770.1, WP_037466558.1, WP_081570374.1, WP_037461990.1